2,3-Dihydroxybenzoate Biosynthesis (SMP0364799, PW370655)

Organism: Kingella oralis ATCC 51147
Category: Metabolite Pathway / Metabolic
Propagated by homology from SMP0000774

Description
2,3-Dihydroxybenzoate, also known as 2-pyrochatechuic acid or hypogallic acid, is a phenol compound found in bacteria that can be a component of siderophores. These are compounds that strongly bind iron molecules and allow them to be taken up and used by the bacteria in cases of iron scarcity. An example of a siderophore in E. coli is enterobactin, which can be produced from 2,3-dihydroxybenzoate as part of the enterobactin biosynthesis pathway. In this pathway, chorismate, which is the product of the chorismate biosynthesis pathway, is converted to isochorismate in a reaction catalyzed by isochorismate synthase. Following this, a water molecule is added to isochorismate by isochorismatase, which then removes a pyruvic acid molecule as a byproduct, and forms (2S, 3S)-2,3-dihydroxy-2,3-dihydrobenzoate. Finally, 2,3-dihydro-2,3-dihydroxybenzoate dehydrogenase catalyzes the dehydrogenation of (2S, 3S)-2,3-dihydroxy-2,3-dihydrobenzoate into 2-pyrocatechuric acid (2,3-dihydroxybenzoate), using NAD as a cofactor. 2-Pyrocatechuric acid can then be used as a part of the enterobactin biosynthesis pathway, or it can be converted to 2-carboxymuconate by blue copper oxidase cueO.

Compounds and other labels in the diagram
(2S,3S)-2,3-dihydroxy-2,3-dihydrobenzoate; 2-Carboxymuconate; 2-Pyrocatechuic acid; Chorismate; Hydrogen Ion; isochorismate; NAD; NADH; Oxygen; Pyruvic acid; Water